Hexuronide and Hexuronate Degradation (SMP0437326, PW452795)

Organism: Bacteroides sp. D20
Category: Metabolite Pathway / Metabolic
Propagated by homology from SMP0000854

Summary:
Beta-D-glucuronosides, D-glucuronate and D-fructuronate can be used as a source of carbon for E.coli. They are imported into E.coli's periplasmic space by membrane-associated protein (UidC/gusC), and are further imported into cytoplasm by hydrogen symporter. Beta-glucuronides undergoes hydrolysis by beta-D-glucuronidase to form D-glucuronate. D-glucuronate is isomerized by D-glucuronate isomerase to form D-fructuronate. D-fructuronate is further reduced to D-mannonate by D-mannonate oxidoreductase. D-mannonate dehydratase dehydrated to yield 2-dehydro-3-deoxy-D-gluconate. At this point, a common enzyme, 2-keto-3-deoxygluconokinase, phosphorylates 2-dehydro-3-deoxy-D-gluconate to yield 2-dehydro-3-deoxy-D-gluconate-6-phosphate. This product is then process by KHG/KDPG aldolase which in turn produces D-Glyceraldehyde 3-phosphate and Pyruvic Acid which then go into their respective sub pathways: glycolysis and pyruvate dehydrogenase. The pathway can also start from 3 other points: a hydrogen ion symporter (gluconate/fructuronate transporter GntP) of D-fructuronate, a hydrogen ion symporter (Hexuronate transporter) of aldehydo-D-galacturonate that spontaneously turns into D-tagaturonate. This compound can also be obtained by the reaction of aldehydo-L-galactonate with a NAD dependent l-galactonate oxidoreductase resulting in the release of NADH, hydrogen ion. Tagaturonate then undergoes an NADH-dependent reduction to D-altronate through an altronate oxidoreductase. D-altronate undergoes dehydration to yield 2-dehydro-3-deoxy-D-gluconate, the third and last point where the reaction can start from a hydrogen symporter of a 2-dehydro-3-deoy-D-gluconate.

Reactions among these elements:
1. D-glucopyranuronate => aldehydo-D-glucuronate

Proteins:
Uncharacterized protein; Mannitol dehydrogenase; Mannonate dehydratase; Aldolase; Pyruvate dehydrogenase

Genes in the diagram:
HMPREF0969_02188, HMPREF0969_01564, HMPREF0969_00972, HMPREF0969_02078, HMPREF0969_01105, HMPREF0969_03216, HMPREF0969_03289, uxuA, bpeF, HMPREF0969_03079, HMPREF0969_03081, HMPREF0969_02726, HMPREF0969_02312

Compounds and other labels in the diagram:
2-Keto-3-deoxy-6-phosphogluconic acid; 2-Keto-3-deoxy-D-gluconic acid; Adenosine diphosphate; Adenosine triphosphate; aldehydo-D-galacturonate; aldehydo-D-glucuronate; aldehydo-L-galactonate; Benzyl alcohol; Bilirubin diglucuronide; D-Altronate; D-fructuronate; D-glucopyranuronate; D-Glyceraldehyde 3-phosphate; D-mannonate; D-tagaturonate; Hydrogen Ion; NAD; NADH; Protein; Pyruvic acid; Water; Zinc (II) ion